4 hydroxyphenylacetate catabolism in Mycobacterium rutilum DSM 45405
Subsystem of EMBL GEMs Mycobacterium rutilum DSM 45405, a genome-scale metabolic model of Mycobacterium rutilum DSM 45405. It holds 5 reactions and 4 genes.
The model file names no subsystems; reactions are grouped by the subsystem or pathway that their identifiers have in BiGG, VMH, KEGG or MetaCyc, so a group may be only a fragment of its pathway.

1. 4 hydroxyphenylacetate 3 monooxygenase nadh, EC 1.14.14.9
   H+ + NADH + O2 + 4-Hydroxyphenylacetate -> H2O + NAD+ + 3-4-Dihydroxyphenylacetate  (cytosol)
   Genes: WP_083407027.1

2. 3 4 dihydroxyphenylacetate 2 3 dioxygenase, EC 1.13.11.15
   O2 + 3-4-Dihydroxyphenylacetate -> H+ + 2-Hydroxy-5-carboxymethylmuconate-Semialdehyde  (cytosol)

3. 4 carboxy 2 hydroxymuconate 6 semialdehyde dehydrogenase, EC 1.2.1.60
   H2O + NAD+ + 2-Hydroxy-5-carboxymethylmuconate-Semialdehyde -> 2 H+ + NADH + 5-Carboxymethyl-2-hydroxymuconate  (cytosol)
   Genes: WP_083406813.1 or WP_083409379.1

4. 5 carboxymethyl 2 hydroxymuconate delta isomerase, EC 5.3.3.10
   5-Carboxymethyl-2-hydroxymuconate -> 5-Carboxy-2-oxohept-3-enedioate  (cytosol)

5. 5 carboxy 2 oxohept 3 enedioate decarboxylation
   H+ + 5-Carboxy-2-oxohept-3-enedioate -> CO2 + 2-Hydroxyhepta-2-4-dienedioate  (cytosol)
   Genes: WP_083405542.1

Genes: WP_083406813.1, WP_083409379.1, WP_083407027.1, WP_083405542.1